One subsystem of AGORA2 Yersinia pseudotuberculosis IP 31758, a genome-scale metabolic model of Yersinia pseudotuberculosis IP 31758, version 2.01: 3 reactions and 3 genes.

1. 4-oxalocrotonate tautomerase, EC 5.3.2.6
   2-Hydroxymuconate <=> 4-Oxalocrotonate  (cytosol)
   Genes: YPSIP31758_RS21735

2. benzoylformate carboxy-lyase
   Benzoylformate + proton <=> Benzaldehyde + Carbon dioxide  (cytosol)
   Genes: YPSIP31758_RS08920

3. 4-carboxymuconolactone decarboxylase, EC 4.1.1.44
   2-Carboxy-2,5-dihydro-5-oxofuran-2-acetate + proton => 5-Oxo-4,5-dihydrofuran-2-acetate + Carbon dioxide  (cytosol)
   Genes: YPSIP31758_RS03250

Genes: YPSIP31758_RS21735, YPSIP31758_RS08920, YPSIP31758_RS03250

Subsystem: Benzoate degradation